External stimuli response > temperature > sensing and signalling
Gossypium hirsutum, MapMan bin assignment (PLAZA 5.0)

Identifier: 26.4.1
Parent bin: External stimuli response > temperature
Child terms with annotated genes: External stimuli response > temperature > sensing and signalling > temperature sensor protein (CNGC2) (6); External stimuli response > temperature > sensing and signalling > temperature sensor protein (PHY-B) (4); External stimuli response > temperature > sensing and signalling > transcriptional coactivator (HEMERA) (2)

External stimuli response > temperature > sensing and signalling > temperature sensor protein (CNGC2) (6):
Gohir.A05G369900, Gohir.A09G011800, Gohir.A09G012000, Gohir.D04G045400, Gohir.D09G010800, Gohir.D09G010900

External stimuli response > temperature > sensing and signalling > temperature sensor protein (PHY-B) (4):
Gohir.A10G037800, Gohir.D10G038800, Gohir.A10G172500, Gohir.D10G179000

External stimuli response > temperature > sensing and signalling > transcriptional coactivator (HEMERA) (2):
- Gohir.A05G146100
- Gohir.D05G148400
